A KEGG organism pathway
Organism: Sphingopyxis sp. J-6 (Prokaryotes > Bacteria > Alphaproteobacteria > Sphingopyxis)
Genes are placed on KEGG's reference pathway by orthology. The organism may not use every step.

## Genes
V6U71_07285: formylglycine-generating enzyme family protein [K13444; EC 1.8.3.7]
V6U71_07590: glycoside hydrolase family 2 protein [K01192; EC 3.2.1.25]
V6U71_08770: N(4)-(beta-N-acetylglucosaminyl)-L-asparaginase [K01444; EC 3.5.1.26]

The pathway described above: Lysosome - Sphingopyxis sp. J-6
KEGG pathway spjj04142
Class: Cellular Processes > Transport and catabolism
